MapMan bin: Phytohormone action > cytokinin > biosynthesis > adenylate isopentenyltransferase
Species: Cenchrus purpureus
Database: MapMan bin assignment (PLAZA 5.0)
Identifier: 11.4.1.1
Parent bin: Phytohormone action > cytokinin > biosynthesis

Genes assigned to this bin (16):
- GWHGAORA039652
- GWHGAORA062272
- GWHGAORA049533
- GWHGAORA050433
- GWHGAORA020188
- GWHGAORA038753
- GWHGAORA044397
- GWHGAORA021071
- GWHGAORA057791
- GWHGAORA023198
- GWHGAORA035540
- GWHGAORA003792
- GWHGAORA061514
- GWHGAORA046943
- GWHGAORA056298
- GWHGAORA046503
